Pathway: Antigen processing and presentation - Phocoena phocoena (harbor porpoise)
KEGG pathway pphc04612
Organism: Phocoena phocoena (harbor porpoise) (Eukaryotes > Animals > Mammals > Artiodactyla)
Genes are placed on KEGG's reference pathway by orthology. The organism may not use every step.
Only part of this genome's gene assignments is listed here.
Class: Organismal Systems > Immune system

[Interactions and regulation (reference wiring, genes placed by orthology)]
- IFNG activates PSME1/PSME3.
- TNF activates PSME1/PSME3.
- TAPBP binds TAP1/TAP2.
- LGMN activates CD74.
- CD74 changes state to CD74.
- CTSB group (CTSB, CTSL, CTSS, 136124921 [CTSL]) activates CD74.
- CIITA activates RFX5/RFXANK/RFXAP, CREB1 and NFYA/NFYB/NFYC.

[Genes]
- CTSB (136124189): cathepsin B [K01363; EC 3.4.22.1]
- CTSL (136124764): cathepsin L [K01365; EC 3.4.22.15]
- 136124921: cathepsin L [K01365; EC 3.4.22.15]
- CTSS (136120584): cathepsin S [K01368; EC 3.4.22.27]
- LGMN (136117947): legumain [K01369; EC 3.4.22.34]
- TNF (136130037): (RefSeq) tumor necrosis factor [K03156]
- HSP90AA1 (136118223): molecular chaperone HtpG [K04079]
- HSP90AB1 (136128967): molecular chaperone HtpG [K04079]
- IFNG (136130509): (RefSeq) interferon gamma [K04687]
- TAP1 (136128839): ATP-binding cassette, subfamily B (MDR/TAP), member 2 [K05653; EC 7.4.2.14]
- TAP2 (136128768): ATP-binding cassette, subfamily B (MDR/TAP), member 3 [K05654; EC 7.4.2.14]
- CREB1 (136125547): cyclic AMP-responsive element-binding protein 1 [K05870]
- CD4 (136130519): T-cell surface glycoprotein CD4 [K06454]
- CD8A (136133858): T-cell surface glycoprotein CD8 alpha chain [K06458]
- CD8B (136133871): T-cell surface glycoprotein CD8 beta chain [K06459]
- CD74 (136120779): CD74 antigen [K06505]
- KLRD1 (136131458): killer cell lectin-like receptor subfamily D member 1 [K06516]
- PSME1 (136119012): proteasome activator subunit 1 (PA28 alpha) [K06696]
- PSME3 (136138498): proteasome activator subunit 3 (PA28 gamma) [K06698]
- CANX (136121361): calnexin [K08054]
- PDIA3 (136118811): protein disulfide-isomerase A3 [K08056; EC 5.3.4.1]
- CALR (136119997): calreticulin [K08057]
- TAPBP (136129606): TAP binding protein (tapasin) [K08058]
- IFI30 (136120650): interferon, gamma-inducible protein 30 [K08059]
- CIITA (136134406): MHC class II transactivator [K08060; EC 2.7.11.1]
- RFX5 (136134147): regulatory factor X 5 [K08061]
- RFXANK (136120551): regulatory factor X-associated ankyrin-containing protein [K08062]
- RFXAP (136137506): regulatory factor X-associated protein [K08063]
- NFYA (136128923): nuclear transcription factor Y, alpha [K08064]
- NFYB (136130530): nuclear transcription Y subunit beta [K08065]
- NFYC (136140199): nuclear transcription factor Y, gamma [K08066]
- HSPA4 (136120920): heat shock 70kDa protein 4 [K09489]
- HSPA5 (136124153): endoplasmic reticulum chaperone BiP [K09490; EC 5.6.1.10]
- HSPA2 (136118103): heat shock 70kDa protein 2 [K26598]
- TAPBPL (136131163): tapasin-related protein [K28445]
